Pathway: Valine, leucine and isoleucine biosynthesis - Algibacter luteus
KEGG pathway alut00290
Organism: Algibacter luteus (Prokaryotes > Bacteria > Bacteroidota > Algibacter)
Genes are placed on KEGG's reference pathway by orthology. The organism may not use every step.
Only part of this genome's gene assignments is listed here.
Class: Metabolism > Amino acid metabolism

Valine/isoleucine biosynthesis, pyruvate => valine / 2-oxobutanoate => isoleucine (module M00019, complete in this genome)
(1) Pyruvate => (S)-2-Acetolactate. (S)-2-Acetolactate + CO2 <=> 2 Pyruvate (R00226, EC 2.2.1.6). Catalysed by acetolactate synthase I/II/III large subunit: ilvB (O5O44_15900); acetolactate synthase I/III small subunit: ilvN (O5O44_15895).
(2) (S)-2-Acetolactate <=> 3-Hydroxy-3-methyl-2-oxobutanoic acid (R05071, EC 1.1.1.86). Catalysed by ketol-acid reductoisomerase: ilvC (O5O44_15890).
(3) 3-Hydroxy-3-methyl-2-oxobutanoic acid <=> (R)-2,3-Dihydroxy-3-methylbutanoate. (R)-2,3-Dihydroxy-3-methylbutanoate + NADP+ <=> 3-Hydroxy-3-methyl-2-oxobutanoic acid + NADPH + H+ (R04440, EC 1.1.1.86). Catalysed by ketol-acid reductoisomerase: ilvC.
  Alternative to steps 2-3: (S)-2-Acetolactate => (R)-2,3-Dihydroxy-3-methylbutanoate. (R)-2,3-Dihydroxy-3-methylbutanoate + NADP+ <=> (S)-2-Acetolactate + NADPH + H+ (R04439, EC 1.1.1.86). Catalysed by ketol-acid reductoisomerase: ilvC.
(4) (R)-2,3-Dihydroxy-3-methylbutanoate => 3-Methyl-2-oxobutanoic acid. (R)-2,3-Dihydroxy-3-methylbutanoate <=> 3-Methyl-2-oxobutanoic acid + H2O (R04441, EC 4.2.1.9). Catalysed by dihydroxy-acid dehydratase: ilvD (O5O44_15905).
(5) 3-Methyl-2-oxobutanoic acid => L-Valine. L-Valine + 2-Oxoglutarate <=> 3-Methyl-2-oxobutanoic acid + L-Glutamate (R01214, EC 2.6.1.42). Catalysed by branched-chain amino acid aminotransferase: O5O44_06375, O5O44_07565.
(6) New starting compound: 2-Oxobutanoate => (S)-2-Aceto-2-hydroxybutanoate. Pyruvate + 2-Oxobutanoate <=> (S)-2-Aceto-2-hydroxybutanoate + CO2 (R08648, EC 2.2.1.6). Catalysed by acetolactate synthase I/II/III large subunit: ilvB; acetolactate synthase I/III small subunit: ilvN.
(7) (S)-2-Aceto-2-hydroxybutanoate <=> (R)-3-Hydroxy-3-methyl-2-oxopentanoate (R05069, EC 1.1.1.86). Catalysed by ketol-acid reductoisomerase: ilvC.
(8) (R)-3-Hydroxy-3-methyl-2-oxopentanoate <=> (R)-2,3-Dihydroxy-3-methylpentanoate. (R)-2,3-Dihydroxy-3-methylpentanoate + NADP+ <=> (R)-3-Hydroxy-3-methyl-2-oxopentanoate + NADPH + H+ (R05068, EC 1.1.1.86). Catalysed by ketol-acid reductoisomerase: ilvC.
(9) (R)-2,3-Dihydroxy-3-methylpentanoate => (S)-3-Methyl-2-oxopentanoic acid. (R)-2,3-Dihydroxy-3-methylpentanoate <=> (S)-3-Methyl-2-oxopentanoic acid + H2O (R05070, EC 4.2.1.9). Catalysed by dihydroxy-acid dehydratase: ilvD.
(10) (S)-3-Methyl-2-oxopentanoic acid => L-Isoleucine. L-Isoleucine + 2-Oxoglutarate <=> (S)-3-Methyl-2-oxopentanoic acid + L-Glutamate (R02199, EC 2.6.1.42). Catalysed by branched-chain amino acid aminotransferase: O5O44_06375, O5O44_07565.

Isoleucine biosynthesis, pyruvate => 2-oxobutanoate (module M00535, complete in this genome)
(1) Pyruvate => (R)-2-Methylmalate. Acetyl-CoA + Pyruvate + H2O <=> (R)-2-Methylmalate + CoA (R07399, EC 2.3.3.21). Catalysed by (R)-citramalate synthase: O5O44_09380.
(2) (R)-2-Methylmalate => 2-Methylmaleate. (R)-2-Methylmalate <=> 2-Methylmaleate + H2O (R03896, EC 4.2.1.35). Catalysed by 3-isopropylmalate/(R)-2-methylmalate dehydratase large subunit: leuC (O5O44_09390); 3-isopropylmalate/(R)-2-methylmalate dehydratase small subunit: leuD (O5O44_09385).
(3) 2-Methylmaleate => D-erythro-3-Methylmalate. 2-Methylmaleate + H2O <=> D-erythro-3-Methylmalate (R03898, EC 4.2.1.35). Catalysed by 3-isopropylmalate/(R)-2-methylmalate dehydratase large subunit: leuC; 3-isopropylmalate/(R)-2-methylmalate dehydratase small subunit: leuD.
(4) D-erythro-3-Methylmalate => 2-Oxobutanoate. 2-Oxobutanoate + CO2 + NADH + H+ <=> D-erythro-3-Methylmalate + NAD+ (R00994, EC 1.1.1.85). Catalysed by 3-isopropylmalate dehydrogenase: leuB (O5O44_09375), leuB (O5O44_15755).

Leucine biosynthesis, 2-oxoisovalerate => 2-oxoisocaproate (module M00432, complete in this genome)
(1) 3-Methyl-2-oxobutanoic acid + Acetyl-CoA => alpha-Isopropylmalate. alpha-Isopropylmalate + CoA <=> Acetyl-CoA + 3-Methyl-2-oxobutanoic acid + H2O (R01213, EC 2.3.3.13). Catalysed by 2-isopropylmalate synthase: O5O44_15750.
(2) alpha-Isopropylmalate <=> (2R,3S)-3-Isopropylmalate. alpha-Isopropylmalate <=> 2-Isopropylmaleate + H2O (R03968, EC 4.2.1.33). Catalysed by 3-isopropylmalate/(R)-2-methylmalate dehydratase large subunit: leuC; 3-isopropylmalate/(R)-2-methylmalate dehydratase small subunit: leuD. Then: (2R,3S)-3-Isopropylmalate <=> 2-Isopropylmaleate + H2O (R04001, EC 4.2.1.33). Catalysed by 3-isopropylmalate/(R)-2-methylmalate dehydratase large subunit: leuC; 3-isopropylmalate/(R)-2-methylmalate dehydratase small subunit: leuD.
(3) (2R,3S)-3-Isopropylmalate => 4-Methyl-2-oxopentanoate. (2R,3S)-3-Isopropylmalate + NAD+ <=> (2S)-2-Isopropyl-3-oxosuccinate + NADH + H+ (R04426, EC 1.1.1.85). Catalysed by 3-isopropylmalate dehydrogenase: leuB. Then: 4-Methyl-2-oxopentanoate + CO2 <=> (2S)-2-Isopropyl-3-oxosuccinate (R01652). Non-enzymatic.

Further reactions
  L-Threonine => 2-Oxobutanoate. L-Threonine <=> 2-Oxobutanoate + Ammonia (R00996, EC 4.3.1.19). Catalysed by threonine dehydratase: ilvA (O5O44_15885).
  L-Leucine <=> 4-Methyl-2-oxopentanoate. L-Leucine + 2-Oxoglutarate <=> 4-Methyl-2-oxopentanoate + L-Glutamate (R01090, EC 2.6.1.42). Catalysed by branched-chain amino acid aminotransferase: O5O44_06375, O5O44_07565.

Modules complete in this genome
  Valine/isoleucine biosynthesis, pyruvate => valine / 2-oxobutanoate => isoleucine (M00019)
  Isoleucine biosynthesis, pyruvate => 2-oxobutanoate (M00535)
  Isoleucine biosynthesis, threonine => 2-oxobutanoate => isoleucine (M00570)
  Leucine biosynthesis, 2-oxoisovalerate => 2-oxoisocaproate (M00432)
